2-deoxy-D-ribose 1-phosphate degradation in Friedmanniomyces simplex

Class: Carbohydrate degradation. Proteins placed by automatic annotation (unreviewed entries).

Sub-pathway: D-glyceraldehyde 3-phosphate and acetaldehyde from 2-deoxy-alpha-D-ribose 1-phosphate
Step 2 of 2: deoxyribose-phosphate aldolase (EC 4.1.2.4). Genes: B0A55_08691 (A0A4U0WU77), B0A55_07955 (A0A4U0X4H5)
  2-deoxy-D-ribose 5-phosphate = D-glyceraldehyde 3-phosphate + acetaldehyde [RHEA:12821]
